Organism: Gulosibacter chungangensis. Proteins placed by automatic annotation (unreviewed entries).

Sub-pathway: 2-oxobutanoate from L-threonine
Step 1 of 1: threonine ammonia-lyase (EC 4.3.1.19). Genes: F8O05_08555 (A0A7J5BDF0)
  L-threonine = 2-oxobutanoate + NH4(+) [RHEA:22108]

Sub-pathway: L-isoleucine from 2-oxobutanoate
Step 1 of 4: acetolactate synthase (EC 2.2.1.6). Genes: ilvN (F8O05_14585, A0A7J5B7A6), F8O05_14590 (A0A7J5B7D5)
  2 pyruvate + H(+) = (2S)-2-acetolactate + CO2 [RHEA:25249]
Step 2 of 4: ketol-acid reductoisomerase (NADP(+)) (EC 1.1.1.86); ketol-acid reductoisomerase [NAD(P)(+)] (EC 1.1.1.383). Genes: ilvC (F8O05_14580, A0A7J5B741)
  (2R)-2,3-dihydroxy-3-methylbutanoate + NADP(+) = (2S)-2-acetolactate + NADPH + H(+) [RHEA:22068]
  (2R,3R)-2,3-dihydroxy-3-methylpentanoate + NADP(+) = (S)-2-ethyl-2-hydroxy-3-oxobutanoate + NADPH + H(+) [RHEA:13493]
Step 3 of 4: dihydroxy-acid dehydratase (EC 4.2.1.9). Genes: ilvD (F8O05_14595, A0A7J5B740)
  (2R)-2,3-dihydroxy-3-methylbutanoate = 3-methyl-2-oxobutanoate + H2O [RHEA:24809]
  (2R,3R)-2,3-dihydroxy-3-methylpentanoate = (S)-3-methyl-2-oxopentanoate + H2O [RHEA:27694]
Step 4 of 4: branched-chain-amino-acid transaminase (EC 2.6.1.42). Genes: F8O05_14570 (A0A7J5B807)
  L-valine + 2-oxoglutarate = 3-methyl-2-oxobutanoate + L-glutamate [RHEA:24813]
  L-isoleucine + 2-oxoglutarate = (S)-3-methyl-2-oxopentanoate + L-glutamate [RHEA:24801]
  L-leucine + 2-oxoglutarate = 4-methyl-2-oxopentanoate + L-glutamate [RHEA:18321]

Pathway: L-isoleucine biosynthesis (amino-acid biosynthesis) in Gulosibacter chungangensis.
